Organism: Pyrobaculum arsenaticum. Proteins placed by automatic annotation (unreviewed entries).

Member: pyridoxal 5'-phosphate synthase (glutamine hydrolyzing) (EC 4.3.3.6). Genes: pdxS (HC235_07745, A0A7L4PCM4)
  aldehydo-D-ribose 5-phosphate + D-glyceraldehyde 3-phosphate + L-glutamine = pyridoxal 5'-phosphate + L-glutamate + phosphate + 3 H2O + H(+) [RHEA:31507]
Member: pyridoxal 5'-phosphate synthase (glutamine hydrolyzing) (EC 4.3.3.6); glutaminase (EC 3.5.1.2). Genes: pdxT (HC235_07740, A0A7L4PA38)
  aldehydo-D-ribose 5-phosphate + D-glyceraldehyde 3-phosphate + L-glutamine = pyridoxal 5'-phosphate + L-glutamate + phosphate + 3 H2O + H(+) [RHEA:31507]
  L-glutamine + H2O = L-glutamate + NH4(+) [RHEA:15889]

Pathway: pyridoxal 5'-phosphate biosynthesis (cofactor biosynthesis) in Pyrobaculum arsenaticum.
